Organism: Saccharum spontaneum
Source: MapMan bin assignment (PLAZA 5.0)

Genes assigned to this bin (8):
Sspon.01G0011290-1A, Sspon.01G0011290-1T, Sspon.01G0011290-2C, Sspon.01G0011290-3D, Sspon.03G0008840-1A, Sspon.05G0030970-1C, Sspon.07G0024820-1B, Sspon.07G0024840-1B

MapMan bin: Multi-process regulation > circadian clock system > evening element regulation > transcriptional co-activator (LNK)
Identifier: 27.1.6.1
Parent bin: Multi-process regulation > circadian clock system > evening element regulation
